# Taurine and hypotaurine metabolism - Kurthia zopfii
KEGG pathway kzo00430
Organism: Kurthia zopfii (Prokaryotes > Bacteria > Bacilli > Kurthia)
Derived from the reference map by orthology, which does not show that the pathway is active here.
Class: Metabolism > Metabolism of other amino acids

## Reactions
* L-Glutamate => 2-Oxoglutarate. L-Glutamate + NAD+ + H2O <=> 2-Oxoglutarate + Ammonia + NADH + H+ (R00243, EC 1.4.1.2). Catalysed by glutamate dehydrogenase: gluD (NCTC404_03003).
* L-Alanine <=> Pyruvate. L-Alanine + NAD+ + H2O <=> Pyruvate + Ammonia + NADH + H+ (R00396, EC 1.4.1.1). Catalysed by alanine dehydrogenase: ald (NCTC404_02858).
